# Glutathione metabolism - Staphylococcus felis
KEGG pathway sfq00480
Organism: Staphylococcus felis (Prokaryotes > Bacteria > Bacilli > Staphylococcus)
Derived from the reference map by orthology, which does not show that the pathway is active here.
Only part of this genome's gene assignments is listed here.
Class: Metabolism > Metabolism of other amino acids

Reactions:
- 5-Oxoproline => L-Glutamate. ATP + 5-Oxoproline + 2 H2O <=> ADP + Orthophosphate + L-Glutamate (R00251, EC 3.5.2.9). Catalysed by 5-oxoprolinase (ATP-hydrolysing) subunit A: C7J90_09590; 5-oxoprolinase (ATP-hydrolysing) subunit C: C7J90_01155.
- NADPH + Glutathione disulfide => NADP+ + Glutathione. 2 Glutathione + NADP+ <=> Glutathione disulfide + NADPH + H+ (R00115, EC 1.8.1.7). Catalysed by glutathione reductase (NADPH): C7J90_03595.
- Glutathione => Glutathione disulfide. Hydrogen peroxide + 2 Glutathione <=> Glutathione disulfide + 2 H2O (R00274, EC 1.11.1.9). Catalysed by glutathione peroxidase: C7J90_08335.
- Cys-Gly => Glycine + L-Cysteine. Cys-Gly + H2O <=> L-Cysteine + Glycine (R00899, EC 3.4.11.1). Catalysed by leucyl aminopeptidase: C7J90_06465.
- R-S-Cysteinylglycine => S-Substituted L-cysteine + Glycine. R-S-Cysteinylglycine + H2O <=> S-Substituted L-cysteine + Glycine (R04951, EC 3.4.11.1). Catalysed by leucyl aminopeptidase: C7J90_06465.
- NADP+ => NADPH. Isocitrate + NADP+ <=> 2-Oxoglutarate + CO2 + NADPH + H+ (R00267, EC 1.1.1.42). Catalysed by isocitrate dehydrogenase: C7J90_10015.
- NADP+ => NADPH. 6-Phospho-D-gluconate + NADP+ <=> D-Ribulose 5-phosphate + CO2 + NADPH + H+ (R01528, EC 1.1.1.44). Catalysed by 6-phosphogluconate dehydrogenase: C7J90_09105.
- NADP+ => NADPH. beta-D-Glucose 6-phosphate + NADP+ <=> D-Glucono-1,5-lactone 6-phosphate + NADPH + H+ (R02736, EC 1.1.1.363, 1.1.1.49). Catalysed by glucose-6-phosphate 1-dehydrogenase: C7J90_09095.
